ecModel (Yeast-Species-GEMs, ec_Lachancea_thermotolerans_GEM): Butanoate metabolism
Organism: Lachancea thermotolerans
17 reactions and 9 genes.

- 2-oxobutanoate + H+ + pyruvate => pmet_r_0016 in the mitochondrion. 2-aceto-2-hydroxybutanoate synthase (arm), encoded by (C5E3D1_LACTC and C5DGD9_LACTC) or C5DGD9_LACTC.
- pmet_r_0016 [mitochondrion] + 1.7253e-05 prot_C5DGD9 [cytoplasm] + 1.7253e-05 prot_C5E3D1 [cytoplasm] => (S)-2-acetyl-2-hydroxybutanoate [mitochondrion] + CO2 [mitochondrion]. 2-aceto-2-hydroxybutanoate synthase (No1), encoded by C5E3D1_LACTC and C5DGD9_LACTC.
- pmet_r_0016 [mitochondrion] + 1.7253e-05 prot_C5DGD9 [cytoplasm] => (S)-2-acetyl-2-hydroxybutanoate [mitochondrion] + CO2 [mitochondrion]. 2-aceto-2-hydroxybutanoate synthase (No2), encoded by C5DGD9_LACTC.
- H+ + 2 pyruvate => pmet_r_0097 in the mitochondrion. acetolactate synthase (arm), encoded by (C5E3D1_LACTC and C5DGD9_LACTC) or C5DGD9_LACTC.
- 3.4507e-05 prot_C5DGD9 [cytoplasm] + 3.4507e-05 prot_C5E3D1 [cytoplasm] + pmet_r_0097 [mitochondrion] => 2-acetyllactic acid [mitochondrion] + CO2 [mitochondrion]. acetolactate synthase (No1), encoded by C5E3D1_LACTC and C5DGD9_LACTC.
- 3.4507e-05 prot_C5DGD9 [cytoplasm] + pmet_r_0097 [mitochondrion] => 2-acetyllactic acid [mitochondrion] + CO2 [mitochondrion]. acetolactate synthase (No2), encoded by C5DGD9_LACTC.
- (R,R)-2,3-butanediol + NAD => (R)-acetoin + H+ + NADH in the cytoplasm. (R,R)-butanediol dehydrogenase (EC 1.1.1.4), encoded by C5DFX0_LACTC.
- (R)-acetoin + H+ + NADH => (R,R)-2,3-butanediol + NAD in the cytoplasm. (R,R)-butanediol dehydrogenase (reversible) (EC 1.1.1.4), encoded by C5DFX0_LACTC.
- 2-oxoglutarate + gamma-aminobutyrate => L-glutamate + succinic semialdehyde in the cytoplasm. 4-aminobutyrate transaminase (EC 2.6.1.19), encoded by C5E2Z1_LACTC.
- H+ + L-glutamate + 3.6075e-05 prot_C5DIP3 => CO2 + gamma-aminobutyrate in the cytoplasm. glutamate decarboxylase (No1), encoded by C5DIP3_LACTC.
- H2O + NADP(+) + succinic semialdehyde => 2 H+ + NADPH + succinate in the cytoplasm. succinate-semialdehyde dehydrogenase (NADP) (EC 1.2.1.16), encoded by C5DND8_LACTC or C5E2W1_LACTC.
- 2 acetyl-CoA => acetoacetyl-CoA + CoA in the cytoplasm. acetyl-CoA C-acetyltransferase (EC 2.3.1.9), encoded by C5DIB4_LACTC.
- acetoacetyl-CoA + CoA => 2 acetyl-CoA in the cytoplasm. acetyl-CoA C-acetyltransferase (reversible) (EC 2.3.1.9), encoded by C5DIB4_LACTC.
- acetoacetyl-CoA + acetyl-CoA + H2O + 0.0041646 prot_C5DIY6 => 3-hydroxy-3-methylglutaryl-CoA + CoA + H+ in the cytoplasm. hydroxymethylglutaryl CoA synthase (No1), encoded by C5DIY6_LACTC.
- 2 acetyl-CoA => acetoacetyl-CoA + CoA in the mitochondrion. acetyl-CoA C-acetyltransferase (EC 2.3.1.9), encoded by C5DIB4_LACTC.
- acetoacetyl-CoA + CoA => 2 acetyl-CoA in the mitochondrion. acetyl-CoA C-acetyltransferase (reversible) (EC 2.3.1.9), encoded by C5DIB4_LACTC.
- acetoacetyl-CoA [mitochondrion] + acetyl-CoA [mitochondrion] + H2O [mitochondrion] + 0.0041646 prot_C5DIY6 [cytoplasm] => 3-hydroxy-3-methylglutaryl-CoA [mitochondrion] + CoA [mitochondrion] + H+ [mitochondrion]. hydroxymethylglutaryl CoA synthase (No1), encoded by C5DIY6_LACTC.

Genes: C5DFX0_LACTC, C5E2Z1_LACTC, C5DIB4_LACTC, C5DND8_LACTC, C5E2W1_LACTC, C5E3D1_LACTC, C5DGD9_LACTC, C5DIP3_LACTC, C5DIY6_LACTC